MapMan bin: Protein homeostasis > ubiquitin-proteasome system > N-degron pathways > Pro/N-degron pathway > GID ubiquitination complex > ubiquitin-conjugating component GID3
Species: Marchantia polymorpha
Database: MapMan bin assignment (PLAZA 5.0)
Identifier: 19.2.1.3.1.3
Parent bin: Protein homeostasis > ubiquitin-proteasome system > N-degron pathways > Pro/N-degron pathway > GID ubiquitination complex

Genes assigned to this bin (2):
- Mapoly0151s0035
- Mapoly0161s0018
